Pathway: Pathways in cancer - Rattus norvegicus (rat) (part 2 of 2)
KEGG pathway rno05200
Organism: Rattus norvegicus (rat) (Eukaryotes > Animals > Mammals > Rodents)
Derived from the reference map by orthology, which does not show that the pathway is active here.

Genes:
- Igf1r (25718): insulin-like growth factor 1 receptor precursor [K05087; EC 2.7.10.1]
- Ccne1 (25729): G1/S-specific cyclin-E1 [K06626]
- Plcg1 (25738): 1-phosphatidylinositol 4,5-bisphosphate phosphodiesterase gamma-1 [K01116; EC 3.1.4.11]
- Il2rb (25746): interleukin-2 receptor subunit beta precursor [K05069]
- Fzd9 (266608): frizzled-9 precursor [K02842]
- Fadd (266610): FAS-associated death domain protein [K02373]
- Fzd3 (266715): frizzled-3 precursor [K02329]
- Alk (266802): ALK tyrosine kinase receptor precursor [K05119; EC 2.7.10.1]
- Fzd6 (282581): frizzled-6 precursor [K02376]
- Wnt5b (282582): protein Wnt-5b precursor [K00444]
- Skp1 (287280): S-phase kinase-associated protein 1 [K03094]
- Il4 (287287): interleukin-4 precursor [K05430]
- Wnt9a (287357): protein Wnt-9a precursor [K01064]
- Crkl (287942): crk-like protein [K04438]
- Kng1 (288001): T-kininogen 2 precursor [K03898]
- Ifnar1 (288264): interferon alpha/beta receptor 1 isoform 1 precursor [K05130]
- Stat2 (288774): signal transducer and activator of transcription 2 [K11221]
- Mgst3 (289197): microsomal glutathione S-transferase 3 [K00799; EC 2.5.1.18]
- Cycsl3 (290019): cytochrome c, somatic-like [K08738]
- Appl1 (290537): DCC-interacting protein 13-alpha [K08733]
- Col4a1 (290905): collagen alpha-1(IV) chain precursor [K06237]
- Gadd45g (291005): growth arrest and DNA damage-inducible protein GADD45 gamma [K04402]
- E2f3 (291105): transcription factor E2F3 [K06620]
- Axin2 (29134): axin-2 [K04385]
- Jag1 (29146): protein jagged-1 precursor [K06052]
- Jag2 (29147): protein jagged-2 [K21635]
- Wnt8a (291678): protein Wnt-8a precursor [K00714]
- Hhip (291936): hedgehog-interacting protein precursor [K06231]
- Adcy8 (29241): adenylate cyclase type 8 [K08048; EC 4.6.1.1]
- F2 (29251): prothrombin precursor [K01313; EC 3.4.21.5]
- Kif7 (293047): kinesin-like protein KIF7 isoform X3 [K18806]
- Plcb3 (29322): 1-phosphatidylinositol 4,5-bisphosphate phosphodiesterase beta-3 [K05858; EC 3.1.4.11]
- Plcg2 (29337): 1-phosphatidylinositol 4,5-bisphosphate phosphodiesterase gamma-2 [K05859; EC 3.1.4.11]
- Fgf7 (29348): fibroblast growth factor 7 precursor [K04358]
- Fgf8 (29349): fibroblast growth factor 8 precursor [K04358]
- Prkacb (293508): cAMP-dependent protein kinase catalytic subunit beta [K04345; EC 2.7.11.11]
- Smad2 (29357): mothers against decapentaplegic homolog 2 [K04500]
- Hras (293621): GTPase HRas [K02833]
- Lrp5 (293649): low-density lipoprotein receptor-related protein 5 precursor [K03068]
- Gstp3 (293656): uncharacterized protein LOC293656 [K23790; EC 2.5.1.18]
- Fgf17 (29368): fibroblast growth factor 17 precursor [K04358]
- Fgf18 (29369): fibroblast growth factor 18 precursor [K04358]
- Bmp2 (29373): bone morphogenetic protein 2 precursor [K21283]
- Ctbp1 (29382): C-terminal-binding protein 1 [K04496; EC 1.1.1.428]
- Wnt8b (293990): protein Wnt-8b [K00714]
- Akt3 (29414): RAC-gamma serine/threonine-protein kinase [K04456; EC 2.7.11.1]
- Rasgrp1 (29434): RAS guanyl-releasing protein 1 [K04350]
- Epas1 (29452): endothelial PAS domain-containing protein 1 [K09095]
- Skp2 (294790): S-phase kinase-associated protein 2 [K03875]
- Il7r (294797): interleukin-7 receptor subunit alpha precursor [K05072]
- Gstt2 (29487): glutathione S-transferase theta-2 [K00799; EC 2.5.1.18]
- Notch2 (29492): neurogenic locus notch homolog protein 2 precursor [K20994]
- Mecom (294924): MDS1 and EVI1 complex locus protein EVI1 [K04462; EC 2.1.1.367]
- Gnb4 (294962): guanine nucleotide-binding protein subunit beta-4 [K04538]
- Shh (29499): sonic hedgehog protein precursor [K11988]
- Mgst2 (295037): microsomal glutathione S-transferase 2 [K00799; EC 2.5.1.18]
- Ccna1 (295052): cyclin-A1 [K06627]
- Ptgs2 (29527): prostaglandin G/H synthase 2 precursor [K11987; EC 1.14.99.1]
- Gstm5l (295362): glutathione S-transferase, mu 6-like [K00799; EC 2.5.1.18]
- Hif1a (29560): hypoxia-inducible factor 1-alpha [K08268]
- Hes1 (29577): transcription factor HES-1 [K06054]
- Tgfbr1 (29591): TGF-beta receptor type-1 precursor [K04674; EC 2.7.11.30]
- Ralgds (29622): ral guanine nucleotide dissociation stimulator [K08732]
- Itgav (296456): integrin alpha-V isoform X1 [K06487]
- Birc7 (296468): baculoviral IAP repeat-containing protein 7 [K16061]
- Rhoal1 (297173): ras homolog gene family, member A [K04513]
- Ctnna2 (297357): catenin alpha-2 [K05691]
- Pik3r2 (29741): phosphatidylinositol 3-kinase regulatory subunit beta [K02649]
- Txnrd3 (297437): thioredoxin reductase 3 isoform 2 [K22182; EC 1.8.1.9]
- Hdac1 (297893): histone deacetylase 1 [K06067; EC 3.5.1.98]
- Ifna4 (298205): interferon, alpha 4 precursor [K05414]
- Ifna5 (298210): interferon alpha-1 precursor [K05414]
- Ifna2 (298213): interferon alpha family, gene 2 precursor [K05414]
- Csf3r (298518): granulocyte colony-stimulating factor receptor precursor [K05061]
- Lamb1 (298941): laminin subunit beta-1 isoform X1 [K05636]
- Hsp90aa1 (299331): heat shock protein HSP 90-alpha [K04079]
- Apc2 (299611): adenomatous polyposis coli protein 2 [K02085]
- Gadd45b (299626): growth arrest and DNA damage-inducible protein GADD45 beta [K04402]
- Rbx1 (300084): E3 ubiquitin-protein ligase RBX1 [K03868; EC 2.3.2.32]
- Mmp1b (300338): interstitial collagenase B [K01388; EC 3.4.24.7]
- Mmp1 (300339): interstitial collagenase precursor [K01388; EC 3.4.24.7]
- Dapk2 (300799): death-associated protein kinase 2 isoform 1 [K08803; EC 2.7.11.1]
- Gsta4 (300850): glutathione S-transferase alpha-4 [K00799; EC 2.5.1.18]
- Hsp90ab1 (301252): heat shock protein HSP 90-beta [K04079]
- Tert (301965): telomerase reverse transcriptase [K11126; EC 2.7.7.49]
- Lpar4 (302378): lysophosphatidic acid receptor 4 [K04275]
- Adcy9 (302950): adenylate cyclase type 9 [K08049; EC 4.6.1.1]
- Wnt3a (303181): protein Wnt-3a [K00312]
- Dvl2 (303251): segment polarity protein dishevelled homolog DVL-2 [K02353]
- Traf4 (303285): TNF receptor-associated factor 4 [K09848]
- Wnt9b (303586): protein Wnt-9b precursor [K01064]
- Gna13 (303634): guanine nucleotide-binding protein subunit alpha-13 [K04639]
- Dvl3 (303811): segment polarity protein dishevelled homolog DVL-3 [K02353]
- Gli2 (304729): zinc finger protein GLI2 [K16798]
- Tpr (304862): nucleoprotein TPR [K09291]
- Lamb3 (305078): laminin subunit beta-3 precursor [K06244]
- Adcy1 (305509): adenylate cyclase type 1 [K08041; EC 4.6.1.1]
- Nkx3-1 (305999): homeobox protein Nkx-3.1 [K09348]
- Col4a2 (306628): collagen alpha-2(IV) chain [K06237]
- Dapk1 (306722): death-associated protein kinase 1 [K08803; EC 2.7.11.1]
- Calml3 (307100): calmodulin-like protein 3 [K02183]
- Csf1r (307403): macrophage colony-stimulating factor 1 receptor precursor [K05090; EC 2.7.10.1]
- Ctnna1 (307505): catenin alpha-1 [K05691]
- Lama3 (307582): laminin subunit alpha-3 precursor [K06240]
- Egln2 (308457): prolyl hydroxylase EGLN2 [K09592; EC 1.14.11.29]
- Peg12 (308692): paternally expressed 12 [K03069]
- Egln1 (308913): egl nine homolog 1 [K09592; EC 1.14.11.29]
- Rela (309165): transcription factor p65 [K04735]
- Ikbkg (309295): NF-kappa-B essential modulator [K07210]
- Chuk (309361): inhibitor of nuclear factor kappa-B kinase subunit alpha [K04467; EC 2.7.11.10]
- Lama2 (309368): laminin subunit alpha-2 isoform X1 [K05637]
- Nfkb2 (309452): nuclear factor NF-kappa-B p100 subunit [K04469]
- Gsto2 (309465): glutathione S-transferase omega-2 [K00799; EC 2.5.1.18]
- Bcr (309696): breakpoint cluster region protein [K08878; EC 2.7.11.1]
- Lama4 (309816): laminin subunit alpha-4 precursor [K06241]
- Plekhg5 (310999): pleckstrin homology domain-containing family G member 5 isoform 3 [K19464]
- Traf6 (311245): TNF receptor-associated factor 6 [K03175; EC 2.3.2.27]
- Dll4 (311332): delta-like protein 4 precursor [K06051]
- Stk4 (311622): serine/threonine-protein kinase 4 [K04411]
- Traf2 (311786): TNF receptor-associated factor 2 [K03173; EC 2.3.2.27]
- Abl1 (311860): tyrosine-protein kinase ABL1 [K06619; EC 2.7.10.2]
- Lamc3 (311862): laminin subunit gamma-3 precursor [K06247]
- Tcf7l1 (312451): transcription factor 7-like 1 [K04490]
- Lrp6 (312781): low-density lipoprotein receptor-related protein 6 [K03068]
- Heyl (313575): hairy/enhancer-of-split related with YRPW motif-like protein [K09091]
- Zbtb17 (313666): zinc finger and BTB domain-containing protein 17 [K10500]
- Sos1 (313845): son of sevenless homolog 1 [K03099]
- Eml4 (313861): echinoderm microtubule-associated protein-like 4 [K15420]
- Rasgrp3 (313874): ras guanyl-releasing protein 3 [K12362]
- Ncoa1 (313929): nuclear receptor coactivator 1 [K09101; EC 2.3.1.48]
- Fos (314322): proto-oncogene c-Fos [K04379]
- Rps6ka5 (314384): ribosomal protein S6 kinase alpha-5 [K04445; EC 2.7.11.1]
- Elk1 (314436): ETS domain-containing protein Elk-1 [K04375]
- Mdm2 (314856): E3 ubiquitin-protein ligase Mdm2 [K06643; EC 2.3.2.27]
- Wnt7b (315196): protein Wnt-7b [K00572]
- Wnt10b (315294): protein Wnt-10b precursor [K01357]
- Pml (315713): protein PML isoform X1 [K10054; EC 2.3.2.-]
- Wnt6 (316526): protein Wnt-6 precursor [K00445]
- Wnt10a (316527): protein Wnt-10a precursor [K01357]
- Lama1 (316758): laminin subunit alpha-1 precursor [K05637]
- Pim2 (317366): serine/threonine-protein kinase pim-2 [K08806; EC 2.7.11.1]
- Bbc3 (317673): bcl-2-binding component 3 [K10132]
- Fzd5 (317674): frizzled-5 precursor [K02375]
- Zbtb16 (353227): zinc finger and BTB domain-containing protein 16 [K10055]
- Brca2 (360254): breast cancer type 2 susceptibility protein homolog [K08775]
- Vegfd (360457): vascular endothelial growth factor D precursor [K05449]
- Itga3 (360606): Integrin alpha-3 isoform 1 [K06482]
- Ifngr2 (360697): interferon gamma receptor 2 precursor [K05133]
- Tfg (360709): protein TFG [K09292]
- Cul2 (361258): cullin-2 [K03870]
- Rps6kb2 (361696): ribosomal protein S6 kinase beta-2 [K04688; EC 2.7.11.1]
- Rasgrp2 (361714): RAS guanyl-releasing protein 2 [K12361]
- Sufu (361769): suppressor of fused homolog [K06229]
- Rxrb (361801): retinoic acid receptor RXR-beta [K08525]
- Ctnna3 (361839): catenin alpha-3 isoform X5 [K05691]
- Cul1 (362356): cullin-1 [K03347]
- Ccne2 (362485): G1/S-specific cyclin-E2 [K06626]
- Runx1t1 (362489): protein CBFA2T1 [K10053]
- Traf3 (362788): TNF receptor-associated factor 3 [K03174]
- Cdk2 (362817): cyclin-dependent kinase 2 [K02206; EC 2.7.11.22]
- Hsp90b1 (362862): endoplasmin precursor [K09487]
- Stat6 (362896): signal transducer and activator of transcription 6 [K11225]
- Rassf1 (363140): ras association domain-containing protein 1 isoform 2 [K09850]
- Gsta3l1 (363205): glutathione S-transferase [K00799; EC 2.5.1.18]
- Col4a3 (363265): collagen alpha-3(IV) chain precursor [K06237]
- Col4a5 (363457): collagen alpha-5(IV) chain isoform X2 [K06237]
- Col4a6 (363458): collagen alpha-6(IV) chain isoform X1 [K06237]
- Tcf7 (363595): transcription factor 7 isoform X2 [K02620]
- Rac1 (363875): ras-related C3 botulinum toxin substrate 1 [K04392]
- Fzd10 (363913): frizzled-10 precursor [K02842]
- Fzd8 (364754): frizzled-8 precursor [K02375]
- Calml5 (364774): calmodulin-like protein 5 [K02183]
- Spi1 (366126): transcription factor PU.1 [K09438]
- Pik3cd (366508): phosphatidylinositol 4,5-bisphosphate 3-kinase catalytic subunit delta isoform [K00922; EC 2.7.1.153]
- Rac2 (366957): ras-related C3 botulinum toxin substrate 2 [K07860]
- Arhgef12 (367072): rho guanine nucleotide exchange factor 12 [K07532]
- Bax-ps1 (367149): apoptosis regulator BAX-like [K02159]
- Stat4 (367264): signal transducer and activator of transcription 4 [K11222]
- Hrasl1 (367858): GTPase HRas [K02833]
- Terc (378461): telomerase RNA component [K22183]
- E2f1 (399489): transcription factor E2F1 [K17454]
- Notch4 (406162): neurogenic locus notch homolog protein 4 precursor [K20996]
- Pmaip1 (492821): phorbol-12-myristate-13-acetate-induced protein 1 [K10131]
- Gsta5 (494499): glutathione S-transferase alpha-2 [K00799; EC 2.5.1.18]
- Gsta3 (494500): glutathione S-transferase alpha-5 isoform 1 [K00799; EC 2.5.1.18]
- Mgst3l1 (498340): glutathione S-transferase 3, mitochondrial-like [K00799; EC 2.5.1.18]
- Lpar2 (498609): lysophosphatidic acid receptor 2 [K04291]
- Cks2 (498709): cyclin-dependent kinases regulatory subunit 2 [K02219]
- Gstt3 (499422): glutathione S-transferase, theta 3 [K00799; EC 2.5.1.18]
- Msh3 (499505): DNA mismatch repair protein Msh3 [K08736]
- Cks1b (499655): cyclin-dependent kinases regulatory subunit 1 [K02219]
- Gstm6 (499688): glutathione S-transferase Mu 6 [K00799; EC 2.5.1.18]
- Gstm4 (499689): glutathione S-transferase Mu 4 [K00799; EC 2.5.1.18]
- Rad51 (499870): DNA repair protein RAD51 homolog 1 [K04482]
- Wnt16 (500047): protein Wnt-16 precursor [K01558]
- Lpar5 (500317): lysophosphatidic acid receptor 5 [K08390]
- Ifna16l1 (500491): interferon alpha-1-like [K05414]
- Cbl (500985): E3 ubiquitin-protein ligase CBL isoform X2 [K04707; EC 2.3.2.27]
- Gsta6 (501110): glutathione S-transferase A6 [K00799; EC 2.5.1.18]
- Elob-ps8 (502620): elongin-B-like [K03873]
- Ifna1l1 (502959): similar to put. precursor MuIFN-alpha 5 precursor [K05414]
- Ifna4l2 (502961): interferon alpha-1-like [K05414]
- Txnrd2 (50551): thioredoxin reductase 2, mitochondrial precursor [K22182; EC 1.8.1.9]
- Smad4 (50554): mothers against decapentaplegic homolog 4 [K04501]
- Pten (50557): phosphatidylinositol 3,4,5-trisphosphate 3-phosphatase and dual-specificity protein phosphatase PTEN [K01110; EC 3.1.3.16, 3.1.3.48, 3.1.3.67]
- Mapk9 (50658): mitogen-activated protein kinase 9 isoform 2 [K04440; EC 2.7.11.24]
- Runx1 (50662): runt-related transcription factor 1 [K08367]
- Calm2 (50663): calmodulin-2 [K02183]
- Ednrb (50672): endothelin receptor type B precursor [K04198]
- Mapk3 (50689): mitogen-activated protein kinase 3 [K04371; EC 2.7.11.24]
- Adcy4 (54223): adenylate cyclase type 4 [K08044; EC 4.6.1.1]
- Crebbp (54244): histone lysine acetyltransferase CREBBP [K04498; EC 2.3.1.48]
- Crk (54245): adapter molecule crk [K04438]
- Fgf2 (54250): fibroblast growth factor 2 [K18497]
- Rassf5 (54355): ras association domain-containing protein 5 [K08015]
- Egln3 (54702): prolyl hydroxylase EGLN3 [K09592; EC 1.14.11.29]
- Mtor (56718): serine/threonine-protein kinase mTOR [K07203; EC 2.7.11.1]
- Notch3 (56761): neurogenic locus notch homolog protein 3 precursor [K20995]
- Gstm3 (57298): glutathione S-transferase Mu 3 [K00799; EC 2.5.1.18]
- Txnrd1 (58819): thioredoxin reductase 1, cytoplasmic isoform 1 [K22182; EC 1.8.1.9]
- Fzd1 (58868): frizzled-1 precursor [K02432]
- Casp9 (58918): caspase-9 [K04399; EC 3.4.22.62]
- Ccnd1 (58919): G1/S-specific cyclin-D1 [K04503]
- Map2k2 (58960): dual specificity mitogen-activated protein kinase kinase 2 [K04369; EC 2.7.12.2]
- Gng7 (58979): guanine nucleotide-binding protein G(I)/G(S)/G(O) subunit gamma-7 [K04543]
- Tgfb1 (59086): transforming growth factor beta-1 proprotein precursor [K13375]
- Ntrk1 (59109): high affinity nerve growth factor receptor precursor [K03176; EC 2.7.10.1]
- Arhgef1 (60323): rho guanine nucleotide exchange factor 1 [K12330]
- Birc2 (60371): baculoviral IAP repeat-containing protein 2 [K16060]
- Kitlg (60427): kit ligand isoform 1 precursor [K05461]
- Gnb3 (60449): guanine nucleotide-binding protein G(I)/G(S)/G(T) subunit beta-3 [K07825]
- Fgf16 (60464): fibroblast growth factor 16 [K04358]
- Cxcr4 (60628): C-X-C chemokine receptor type 4 [K04189]
- Max (60661): protein max [K04453]
- Fgf5 (60662): fibroblast growth factor 5 precursor [K04358]
- Pik3r3 (60664): phosphatidylinositol 3-kinase regulatory subunit gamma [K02649]
- Ncoa4 (619385): nuclear receptor coactivator 4 [K09289]
- Xiap (63879): E3 ubiquitin-protein ligase XIAP [K04725; EC 2.3.2.27]
- Casp7 (64026): caspase-7 [K04397; EC 3.4.22.60]
- Kit (64030): mast/stem cell growth factor receptor Kit precursor [K05091; EC 2.7.10.1]
- Ccnd2 (64033): G1/S-specific cyclin-D2 [K10151]
- Birc5 (64041): baculoviral IAP repeat-containing protein 5 [K08731]
- Casp8 (64044): caspase-8 [K04398; EC 3.4.22.61]
- Gng11 (64199): guanine nucleotide-binding protein G(I)/G(S)/G(O) subunit gamma-11 [K04546]
- Gstm5 (64352): glutathione S-transferase Mu 5 [K00799; EC 2.5.1.18]
- Araf (64363): serine/threonine-protein kinase A-Raf isoform 1 [K08845; EC 2.7.11.1]
- Dapk3 (64391): death-associated protein kinase 3 [K08803; EC 2.7.11.1]
- Cdc42 (64465): cell division control protein 42 homolog [K04393]
- Adcy3 (64508): adenylate cyclase type 3 [K08043; EC 4.6.1.1]
- Fzd2 (64512): frizzled-2 precursor [K02235]
- Eloc (64525): elongin-C [K03872]
- Adcy5 (64532): adenylate cyclase type 5 [K08045; EC 4.6.1.1]
- Il12b (64546): interleukin-12 subunit beta precursor [K05425]
- Bcl2l11 (64547): bcl-2-like protein 11 [K16341]
- Fzd4 (64558): frizzled-4 precursor [K02354]
- Wnt5a (64566): protein Wnt-5a precursor [K00444]
- Bid (64625): BH3-interacting domain death agonist [K04726]
- Bad (64639): bcl2-associated agonist of cell death [K02158]
- Csf2ra (652957): granulocyte-macrophage colony-stimulating factor receptor subunit alpha precursor [K05066]
- Fgf20 (66017): fibroblast growth factor 20 [K04358]
- Lpar3 (66025): lysophosphatidic acid receptor 3 [K04294]
- Frat2 (679110): GSK-3-binding protein FRAT2 [K03096]
- Cycsl1 (679794): cytochrome c, somatic-like [K08738]
- Tcf7l2 (679869): transcription factor 7-like 2 [K04491]
- Gngt1 (680149): guanine nucleotide-binding protein G(T) subunit gamma-T1 [K04548]
- Cks1l (681162): CDC28 protein kinase regulatory subunit 1-like [K02219]
- Bax-ps2 (681314): apoptosis regulator BAX-like [K02159]
- E2f2 (684111): transcription factor E2F2 isoform X2 [K09389]
- Traf5 (684173): TNF receptor-associated factor 5 [K09849]
- Itga2b (685269): integrin alpha-IIb [K06476]
- Gng13 (685451): guanine nucleotide-binding protein G(I)/G(S)/G(O) subunit gamma-13 [K04547]
- Gng14 (685513): putative guanine nucleotide-binding protein G(I)/G(S)/G(O) subunit gamma-14 [K04347]
- Ifnar2 (686326): interferon alpha/beta receptor 2 isoform X1 [K05131]
- Gstt4 (686922): glutathione S-transferase theta-4 [K00799; EC 2.5.1.18]
- Traf1 (687813): TNF receptor-associated factor 1 [K03172]
- Rac3 (688319): ras-related C3 botulinum toxin substrate 3 [K07861]
- Il23r (689932): interleukin-23 receptor [K05065]
- Elob-ps14 (690241): elongin-B-like [K03873]
- Il15ra (690369): interleukin-15 receptor subunit alpha isoform X1 [K05074]
- Cycsl2 (690675): cytochrome c, somatic-like [K08738]
- Gngt2 (690825): guanine nucleotide-binding protein G(I)/G(S)/G(O) subunit gamma-T2 [K04549]
- Ifna1 (690894): interferon alpha-5 [K05414]
- Ccdc6 (691155): coiled-coil domain containing 6 [K09288]
- Calml4 (691455): calmodulin-like protein 4 [K02183]
- Lpar6 (691774): lysophosphatidic acid receptor 6 [K04273]
- Apaf1 (78963): apoptotic protease-activating factor 1 [K02084]
- Arhgef11 (78966): rho guanine nucleotide exchange factor 11 [K12331]
- Birc3 (78971): baculoviral IAP repeat-containing protein 3 [K16060]
- Fgfr1 (79114): fibroblast growth factor receptor 1 precursor [K04362; EC 2.7.10.1]
- Gng5 (79218): guanine nucleotide-binding protein G(I)/G(S)/G(O) subunit gamma-5 [K04542]
- Hes5 (79225): transcription factor HES-5 [K06055]
- Axin1 (79257): axin-1 [K02157]
- Gng2 (80850): guanine nucleotide-binding protein G(I)/G(S)/G(O) subunit gamma-2 [K07826]
- Grb2 (81504): growth factor receptor-bound protein 2 [K04364]
- Bdkrb1 (81509): B1 bradykinin receptor [K03915]
- Adcy2 (81636): adenylate cyclase type 2 [K08042; EC 4.6.1.1]
- Agtr1b (81638): type-1B angiotensin II receptor [K04166]
- Gna11 (81662): guanine nucleotide-binding protein subunit alpha-11 [K04635]
- Gna12 (81663): guanine nucleotide-binding protein subunit alpha-12 [K04346]
- Gnai2 (81664): guanine nucleotide-binding protein G(i) subunit alpha-2 [K04630]
- Gnaq (81666): guanine nucleotide-binding protein G(q) subunit alpha [K04634]
- Gnb2 (81667): guanine nucleotide-binding protein G(I)/G(S)/G(T) subunit beta-2 [K04537]
- Jup (81679): junction plakoglobin [K10056]
- Mlh1 (81685): DNA mismatch repair protein Mlh1 [K08734]
- Mmp2 (81686): 72 kDa type IV collagenase precursor [K01398; EC 3.4.24.24]
- Mmp9 (81687): matrix metalloproteinase-9 precursor [K01403; EC 3.4.24.35]
- Msh2 (81709): DNA mismatch repair protein Msh2 [K08735]
- Ctbp2 (81717): C-terminal-binding protein 2 [K04496; EC 1.1.1.428]
- Nfkb1 (81736): nuclear factor NF-kappa-B p105 subunit [K02580]
- Ptger2 (81752): prostaglandin E2 receptor EP2 subtype [K04259]
- Rala (81757): ras-related protein Ral-A [K07834]
- Rock1 (81762): rho-associated protein kinase 1 [K04514; EC 2.7.11.39]
- Elob (81807): elongin-B [K03873]
- Tgfb2 (81809): transforming growth factor beta-2 proprotein precursor [K13376]
- Tgfbr2 (81810): TGF-beta receptor type-2 precursor [K04388; EC 2.7.11.30]
- Pax8 (81819): paired box protein Pax-8 [K09293]
- Gstm7 (81869): glutathione S-transferase Mu 7 [K00799; EC 2.5.1.18]
- Cdh1 (83502): cadherin-1 precursor [K05689]
- Cdkn1b (83571): cyclin-dependent kinase inhibitor 1B [K06624]
- Rxrg (83574): retinoic acid receptor RXR-gamma [K08526]
- Gnb5 (83579): guanine nucleotide-binding protein subunit beta-5 [K04539]
- Nfe2l2 (83619): nuclear factor erythroid 2-related factor 2 [K05638]
- Dvl1 (83721): segment polarity protein dishevelled homolog DVL-1 [K02353]
- Vegfa (83785): vascular endothelial growth factor A isoform 6 precursor [K05448]
- Rps6kb1 (83840): ribosomal protein S6 kinase beta-1 [K04688; EC 2.7.11.1]
- Dll1 (84010): delta-like protein 1 precursor [K06051]
- Ralbp1 (84014): ralA-binding protein 1 [K08773]
- Ptger4 (84023): prostaglandin E2 receptor EP4 subtype [K04261]
- Gsk3b (84027): glycogen synthase kinase-3 beta [K03083; EC 2.7.11.26]
- Ikbkb (84351): inhibitor of nuclear factor kappa-B kinase subunit beta [K07209; EC 2.7.11.10]
- Ctnnb1 (84353): catenin beta-1 [K02105]
- Il12a (84405): interleukin-12 subunit alpha precursor [K05406]
- Adcy7 (84420): adenylate cyclase type 7 [K08047; EC 4.6.1.1]
- Wnt4 (84426): protein Wnt-4 precursor [K00408]
- Foxo1 (84482): forkhead box protein O1 [K07201]
- Fgfr3 (84489): fibroblast growth factor receptor 3 precursor [K05094; EC 2.7.10.1]
- Hdac1l (84576): histone deacetylase 1-like [K06067; EC 3.5.1.98]
- Hdac2 (84577): histone deacetylase 2 [K06067; EC 3.5.1.98]
- Ncoa3 (84584): nuclear receptor coactivator 3 [K11256; EC 2.3.1.48]
- Jak1 (84598): tyrosine-protein kinase JAK1 [K11217; EC 2.7.10.2]
- Plcb2 (85240): 1-phosphatidylinositol 4,5-bisphosphate phosphodiesterase beta-2 [K05858; EC 3.1.4.11]
- Pik3cb (85243): phosphatidylinositol 4,5-bisphosphate 3-kinase catalytic subunit beta isoform [K00922; EC 2.7.1.153]
- Sos2 (85384): son of sevenless homolog 2 [K03099]
- Vegfb (89811): vascular endothelial growth factor B precursor [K16858]
- Ptch1 (89830): protein patched homolog 1 isoform 2 [K06225]
- Cdk4 (94201): cyclin-dependent kinase 4 [K02089; EC 2.7.11.22]
- Pgf (94203): placenta growth factor precursor [K16859]

Compounds on the reference map, across all species:
Hydrogen peroxide; DNA; Calcium cation; Fumarate; (S)-Malate; Diacylglycerol; Cholesterol; Androstenedione; Progesterone; Phosphatidate; Nitric oxide; Testosterone; 3',5'-Cyclic AMP; Prostaglandin E2; 1-Acyl-sn-glycerol 3-phosphate; Superoxide; Cortisol; Cortisone; Retinoate; Estradiol-17beta; Dehydroepiandrosterone; D-myo-Inositol 1,4,5-trisphosphate; Acrolein; Dihydrotestosterone; Phosphatidylinositol-3,4,5-trisphosphate; Flutamide; 9-cis-Retinoic acid; 2-Amino-1-methyl-6-phenylimidazo[4,5-b]pyridine; Hydroxyl radical; Hydroperoxyl radical; 4-Hydroxynonenal
